SLC14A1: predicted functional interactions
Reactome functional interaction network. Organism: Homo sapiens.

- SLC14A1 has a predicted functional interaction (classifier score) with SLC14A2 (0.91).